Organism: Caballeronia choica. Proteins placed by automatic annotation (unreviewed entries).

Sub-pathway: phosphatidylglycerol from CDP-diacylglycerol
Step 2 of 2: phosphatidylglycerophosphatase (EC 3.1.3.27). Genes: AWB68_05099 (A0A158K876)
  a 1,2-diacyl-sn-glycero-3-phospho-(1'-sn-glycero-3'-phosphate) + H2O = a 1,2-diacyl-sn-glycero-3-phospho-(1'-sn-glycerol) + phosphate [RHEA:33751]

Pathway: phosphatidylglycerol biosynthesis (phospholipid metabolism) in Caballeronia choica.
